MapMan bin: RNA biosynthesis > transcriptional regulation > transcriptional repression > PPD-KIX repressor complex > component KIX
Species: Medicago truncatula
Database: MapMan bin assignment (PLAZA 5.0)
Identifier: 15.5.51.7.2
Parent bin: RNA biosynthesis > transcriptional regulation > transcriptional repression > PPD-KIX repressor complex

Genes assigned to this bin (2):
- Medtr4g114900
- Medtr7g087040
